# Unc50
Organism: Rattus norvegicus (translated from human by orthology)
Evidence: text mining, prediction, high-throughput screens or automatic expansion of pathway diagrams; not curated as such by hand
Identifier: O55227
Protein name: Protein unc-50 homolog

Text-mined or predicted regulation:
Transcription factors without a cited paper, each regulates transcription of Unc50: A6IQQ6 [ReMap, DoRothEA confidence D]; A6JL60 [ENCODE-proximal]